CRISPR-Cas system in Candidatus Nitrosomarinus catalina SPOT01

Genome GCF_002156965.1 (Nitrososphaerota); 1 of 46 orthologous groups present.

- Cas4, CRISPR/Cas system-associated exonuclease Cas4, RecB family (COG1468): NMSP_RS07765 (WP_086908204.1, 218 aa)
Not found in this genome: Cas3 (COG1203), Csm5 (COG1332), Cmr4 (COG1336), Csm3 (COG1337), Cas2 (COG1343), Cas10 (COG1353), Cmr1 (COG1367), Csm2 (COG1421), Csx1 (COG1517), Cas1 (COG1518), Csm4 (COG1567), Cas6 (COG1583), Cmr6 (COG1604), Cas5 (COG1688), Cmr3 (COG1769), Cas7 (COG1857), Cas3 (COG2254), Cmr5 (COG3337), Csa3 (COG3415), Cas9 (COG3513), Cas7 (COG3649), Csm6 (COG4006), Cas4 (COG4343), Cas6a (COG5551), Cas10d (COG5930), Cas12a (COG5931), Cas3f (COG5932), Cas5f (COG5933), Cas6e (COG5934), Cas6f (COG5935), Cas7f (COG5936), Cas8a4 (COG5937), Cas8b1 (COG5938), Cas8b2 (COG5939), Cas8b3 (COG5940), Cas8c (COG5941), Cas8e (COG5942), Cas8f (COG5943), Cas8g1 (COG5944), Csb1gr7 (COG5945), Csb5gr5 (COG5946), Csc1gr5 (COG5947), Csc2gr7 (COG5948), Cse2gr11 (COG5949), Csx10gr5 (COG5950)
